# Cell cycle - Caulobacter - Sphingomonas morindae
KEGG pathway smor04112
Organism: Sphingomonas morindae (Prokaryotes > Bacteria > Alphaproteobacteria > Sphingomonas)
The steps and any description are KEGG's general ones. This genome's genes are matched to them by orthology.
Only part of this genome's gene assignments is listed here.
Class: Cellular Processes > Cell growth and death

Cell cycle progression of Caulobacter crescentus is implemented by an elaborate transcriptional regulatory network. During the life cycle, Caulobacter divides asymmetrically producing two distinct cell types with specialized development programs. The sessile stalked cell immediately initiates a new round of division cycle, whereas the motile swarmer cell remains in the G1 phase for a defined interval before differentiating into the stalked cell and entering into the S phase. The division process is centered around three master regulator proteins, DnaA, GcrA, and CtrA. DnaA and GcrA together drive the synthesis of proteins needed to complete DNA replication. CtrA controls the transcription of a diverse group of genes, which are required for essential morphological, metabolic, and cell cycle events.

Interactions and regulation (reference wiring, genes placed by orthology)
* Key: -> activation, -| inhibition, => induced expression, =| repressed expression, --- binding, -+- dissociation, ..> indirect effect, -/- lost interaction, ... state change.
* dnaA => LHA26_12575 [dnaB]
* LHA26_00590 [cckA] -> LHA26_01080 [chpT] (phosphorylation)
* LHA26_01080 [chpT] -| LHA26_00045 [cpdR] (phosphorylation)
* lon -| LHA26_13925 [ccrM]
* the complex of LHA26_01645 [clpP] + clpX -| LHA26_00045 [cpdR]

Genes
* lon (LHA26_01630): endopeptidase La [K01338; EC 3.4.21.53]
* LHA26_01645: ATP-dependent Clp protease proteolytic subunit [K01358; EC 3.4.21.92]
* dnaA (LHA26_09950): chromosomal replication initiator protein [K02313]
* LHA26_12575: replicative DNA helicase [K02314; EC 5.6.2.3]
* murG (LHA26_03935): undecaprenyldiphospho-muramoylpentapeptide beta-N-acetylglucosaminyltransferase [K02563; EC 2.4.1.227]
* LHA26_12940: Flp family type IVb pilin [K02651]
* ftsZ (LHA26_03905): cell division protein FtsZ [K03531]
* clpX (LHA26_01640): ATP-dependent Clp protease ATP-binding subunit ClpX [K03544]
* LHA26_03940: putative lipid II flippase FtsW [K03588; EC 2.4.99.28]
* ftsA (LHA26_03910): cell division protein FtsA [K03590]
* rseP (LHA26_14590): regulator of sigma E protease [K11749; EC 3.4.24.-]
* LHA26_13925: site-specific DNA-methyltransferase [K13581; EC 2.1.1.72]
* LHA26_00590: response regulator [K13587; EC 2.7.13.3]
* LHA26_01080: histidine phosphotransferase [K13588]
* LHA26_00045: response regulator [K13589]
